Organism: Homo sapiens
Evidence: text mining, prediction, high-throughput screens or automatic expansion of pathway diagrams; not curated as such by hand

Text-mined or predicted regulation:
- Transcription factors without a cited paper, each regulates transcription of [this gene product]: NR2C2 [ReMap, DoRothEA confidence D]

Intercellular roles and location: ecm, extracellular, intracellular

Target: TIMM8B
Identifier: Q9Y5J9
Protein name: Mitochondrial import inner membrane translocase subunit Tim8 B